RNA biosynthesis > transcriptional activation > MYB superfamily
Galdieria sulphuraria, MapMan bin assignment (Mercator4 X4, Ensembl Plants 39)

Identifier: 15.7.2
Parent bin: RNA biosynthesis > transcriptional activation
Child terms with annotated genes: RNA biosynthesis > transcriptional activation > MYB superfamily > MYB transcription factor (6); RNA biosynthesis > transcriptional activation > MYB superfamily > MYB-related transcription factor (17)

RNA biosynthesis > transcriptional activation > MYB superfamily > MYB transcription factor (6):
- Gasu_56460 (pre-mRNA-splicing factor CDC5/CEF1)
- Gasu_37900 (hypothetical protein)
- Gasu_23730 (MYB-related protein)
- Gasu_21780 (myb proto-oncogene protein)
- Gasu_32440 (myb proto-oncogene protein, plant)
- Gasu_07570 (myb proto-oncogene protein, plant)

RNA biosynthesis > transcriptional activation > MYB superfamily > MYB-related transcription factor (17):
- Gasu_03640 (MYB-related protein)
- Gasu_09320 (myb domain-containing protein)
- Gasu_15970 (Myb-like DNA-binding protein REB1)
- Gasu_18610 (myb domain-containing protein)
- Gasu_28180 (MYB domain transcription factor family)
- Gasu_39290 (transcriptional adapter 2-alpha)
- Gasu_41350 (myb family transcription factor)
- Gasu_43200 (myb family transcription factor)
- Gasu_44890 (transcription factor)
- Gasu_46180 (myb family transcription factor)
- Gasu_47810 (circadian clock associated 1)
- Gasu_53140 (myb domain-containing protein)
- Gasu_55140 (transcriptional adapter 2-alpha)
- Gasu_56460 (pre-mRNA-splicing factor CDC5/CEF1)
- Gasu_56510 (myb domain-containing protein)
- Gasu_59450 (myb domain-containing protein)
- Gasu_63230 (myb family transcription factor)
